Tetrahydrofolate interconversion in Tenacibaculum holothuriorum

Class: One-carbon metabolism. Proteins placed by automatic annotation (unreviewed entries).

Member: glycine hydroxymethyltransferase (EC 2.1.2.1). Genes: glyA (WH52_01500, A0A1Y2PI36)
  (6R)-5,10-methylene-5,6,7,8-tetrahydrofolate + glycine + H2O = (6S)-5,6,7,8-tetrahydrofolate + L-serine [RHEA:15481]
Member: methylenetetrahydrofolate reductase (NADH) (EC 1.5.1.54); methylenetetrahydrofolate reductase [NAD(P)H] (EC 1.5.1.20). Genes: WH52_08665 (A0A1Y2PCA9)
  (6S)-5-methyl-5,6,7,8-tetrahydrofolate + NAD(+) = (6R)-5,10-methylene-5,6,7,8-tetrahydrofolate + NADH + H(+) [RHEA:19821]
Member: formate--tetrahydrofolate ligase (EC 6.3.4.3). Genes: fhs (WH52_11620, A0A1Y2PAM5)
  (6S)-5,6,7,8-tetrahydrofolate + formate + ATP = (6R)-10-formyltetrahydrofolate + ADP + phosphate [RHEA:20221]
Member: methenyltetrahydrofolate cyclohydrolase (EC 3.5.4.9); methylenetetrahydrofolate dehydrogenase (NADP(+)) (EC 1.5.1.5). Genes: folD (WH52_01935, A0A1Y2PI98)
  (6R)-5,10-methenyltetrahydrofolate + H2O = (6R)-10-formyltetrahydrofolate + H(+) [RHEA:23700]
  (6R)-5,10-methylene-5,6,7,8-tetrahydrofolate + NADP(+) = (6R)-5,10-methenyltetrahydrofolate + NADPH [RHEA:22812]
